L-lysine biosynthesis via DAP pathway in Melanomma pulvis-pyrius CBS 109.77

Class: Amino-acid biosynthesis. Proteins placed by automatic annotation (unreviewed entries).

Sub-pathway: (S)-tetrahydrodipicolinate from L-aspartate
Step 2 of 4: aspartate-semialdehyde dehydrogenase (EC 1.2.1.11). Genes: K505DRAFT_251910 (A0A6A6X1T5)
  L-aspartate 4-semialdehyde + phosphate + NADP(+) = 4-phospho-L-aspartate + NADPH + H(+) [RHEA:24284]
